Organism: Snodgrassella communis. Proteins placed by automatic annotation (unreviewed entries).

Sub-pathway: protoheme from protoporphyrin-IX
Step 1 of 1: protoporphyrin ferrochelatase (EC 4.98.1.1); coproporphyrin ferrochelatase (EC 4.99.1.9). Genes: hemH (SALWKB29_0421, A0A836MSJ4)
  heme b + 2 H(+) = protoporphyrin IX + Fe(2+) [RHEA:22584]
  Fe-coproporphyrin III + 2 H(+) = coproporphyrin III + Fe(2+) [RHEA:49572]

Not placed at a step:
Other members. Genes: SALWKB29_0276 (A0A836MTF3)

Pathway: protoheme biosynthesis (porphyrin-containing compound metabolism) in Snodgrassella communis.
